Organism: Candida albicans WO-1. Proteins placed by automatic annotation (unreviewed entries).

Member: phosphatidyl-N-methylethanolamine N-methyltransferase (EC 2.1.1.71). Genes: CAWG_02967 (C4YP31)
  a 1,2-diacyl-sn-glycero-3-phospho-N,N-dimethylethanolamine + S-adenosyl-L-methionine = a 1,2-diacyl-sn-glycero-3-phosphocholine + S-adenosyl-L-homocysteine + H(+) [RHEA:32739]
  a 1,2-diacyl-sn-glycero-3-phospho-N-methylethanolamine + S-adenosyl-L-methionine = a 1,2-diacyl-sn-glycero-3-phospho-N,N-dimethylethanolamine + S-adenosyl-L-homocysteine + H(+) [RHEA:32735]

Pathway: phosphatidylcholine biosynthesis (phospholipid metabolism) in Candida albicans WO-1.
